Coenzyme A biosynthesis in Verminephrobacter eiseniae EF01-2

Class: Cofactor biosynthesis. Proteins placed by automatic annotation (unreviewed entries).

Sub-pathway: CoA from (R)-pantothenate
Step 3 of 5: phosphopantothenoylcysteine decarboxylase (EC 4.1.1.36); phosphopantothenate--cysteine ligase (CTP) (EC 6.3.2.5). Genes: coaBC (Veis_2654, A1WL90)
  N-[(R)-4-phosphopantothenoyl]-L-cysteine + H(+) = (R)-4'-phosphopantetheine + CO2 [RHEA:16793]
  (R)-4'-phosphopantothenate + L-cysteine + CTP = N-[(R)-4-phosphopantothenoyl]-L-cysteine + CMP + diphosphate + H(+) [RHEA:19397]
Step 4 of 5: pantetheine-phosphate adenylyltransferase (EC 2.7.7.3). Genes: coaD (Veis_4765, A1WS51)
  (R)-4'-phosphopantetheine + ATP + H(+) = 3'-dephospho-CoA + diphosphate [RHEA:19801]
Step 5 of 5: dephospho-CoA kinase (EC 2.7.1.24). Genes: coaE (Veis_3922, A1WPS2)
  3'-dephospho-CoA + ATP = ADP + CoA + H(+) [RHEA:18245]
